One subsystem of AGORA2 Streptococcus infantarius subsp infantarius CJ18, a genome-scale metabolic model of Streptococcus infantarius subsp infantarius CJ18, version 2.01: 4 reactions and 3 genes.

1. UDP-apiose:apigenin 7-O-beta-D-glucoside 2-O-beta-D-apiofuranosyltransferase
   Apigenin 7-O-beta-D-glucoside + UDP-apiose ⇌ Apigenin 7-O-[beta-D-apiosyl-(1->2)-beta-D-glucoside] + proton + UDP  (cytosol)
   Genes: SINF_RS09510

2. a-galactosidase (melibiose), EC 3.2.1.22
   Water + Melibiose → D-Galactose + D-glucose  (cytosol)
   Genes: WP_014334259.1 or SINF_RS01105

3. a-galactosidase (stachyose), EC 3.2.1.22
   Water + Stachyose ⇌ D-Galactose + Raffinose  (cytosol)
   Genes: SINF_RS01105 or WP_014334259.1

4. Raffinose galactohydrolase, EC 3.2.1.22
   Water + Raffinose → D-Galactose + Sucrose  (cytosol)
   Genes: WP_014334259.1 or SINF_RS01105

Subsystem: Plant polysaccharide degradation